Organism: Citrus sinensis
Source: SweetorangeCyc enzyme list, placed on PMN pathways by enzyme name (computationally predicted pathway/genome database)

Reaction steps:
1. UDP-α-D-glucose + pelargonidin-3-O-β-D-glucoside => pelargonidin 3-O-sophoroside + UDP + H+ (EC 2.4.1.-)
   enzyme: anthocyanidin 3-O-glucoside 2''-O-glucosyltransferase, encoded by ORANGE1.1G017557M.G
2. UDP-β-L-rhamnose + pelargonidin-3-O-β-D-glucoside => pelargonidin-3-O-rutinoside + UDP + H+ (EC 2.4.1.-)
   no enzyme is linked to this step in the database
3. UDP-α-D-glucose + pelargonidin-3-O-rutinoside => pelargonidin-3-O-rutinoside-5-O-β-D-glucoside + UDP + H+ (EC 2.4.1.116)
   no enzyme is linked to this step in the database
4. pelargonidin-3-O-β-D-glucoside + UDP-α-D-glucose => pelargonidin-3,5-di-O-β-D-glucoside + UDP (EC 2.4.1)
   no enzyme is linked to this step in the database
5. pelargonidin-3-O-β-D-glucoside + malonyl-CoA => pelargonidin-3-O-(6-O-malonyl-β-D-glucoside) + coenzyme A (EC 2.3.1.171)
   no enzyme is linked to this step in the database
6. pelargonidin-3-O-β-D-glucoside + (E)-caffeoyl-CoA => pelargonidin 3-O-β-D-caffeoylglucoside + pelargonidin 3-O-β-D-caffeoylglucoside + coenzyme A (EC 2.3.1)
   no enzyme is linked to this step in the database
7. (E)-4-coumaroyl-CoA + pelargonidin-3-O-β-D-glucoside => pelargonidin 3-O-β-D-p-coumaroylglucoside + coenzyme A (EC 2.3.1.-)
   enzyme: anthocyanidin 3-O-glucoside 6''-O-acyltransferase, encoded by ORANGE1.1G035582M.G, ORANGE1.1G015205M.G, ORANGE1.1G048249M.G, ORANGE1.1G013771M.G, ORANGE1.1G013918M.G, ORANGE1.1G012688M.G, ORANGE1.1G044310M.G, ORANGE1.1G045542M.G, ORANGE1.1G015400M.G, ORANGE1.1G045888M.G, ORANGE1.1G039563M.G, ORANGE1.1G037719M.G, ORANGE1.1G045800M.G, ORANGE1.1G036706M.G, ORANGE1.1G043811M.G, ORANGE1.1G042198M.G, ORANGE1.1G048605M.G, ORANGE1.1G036076M.G, ORANGE1.1G035869M.G, ORANGE1.1G039488M.G, ORANGE1.1G038120M.G, ORANGE1.1G042629M.G, ORANGE1.1G042238M.G
8. UDP-α-D-glucose + pelargonidin 3-O-β-D-caffeoylglucoside => bisdemalonylsalvianin + UDP (EC 2.4.1)
   no enzyme is linked to this step in the database
   follows step 6
9. pelargonidin-3,5-di-O-β-D-glucoside + (E)-caffeoyl-CoA => bisdemalonylsalvianin + coenzyme A (EC 2.3.1)
   no enzyme is linked to this step in the database
   follows step 4
10. bisdemalonylsalvianin + malonyl-CoA => coenzyme A + monodemalonylsalvianin (EC 2.3.1.172)
   enzyme: malonyl-CoA:pelargonidin-3-O-(6-caffeoyl-beta-D-glucoside)-5-O-beta-D-glucoside 6-O-malonyltransferase, encoded by ORANGE1.1G038932M.G, ORANGE1.1G041416M.G, ORANGE1.1G047419M.G, ORANGE1.1G044220M.G
   follows step 8
11. monodemalonylsalvianin + malonyl-CoA => salvianin + coenzyme A (EC 2.3.1.214)
   no enzyme is linked to this step in the database

Genes (28): ORANGE1.1G017557M.G, ORANGE1.1G035582M.G, ORANGE1.1G015205M.G, ORANGE1.1G048249M.G, ORANGE1.1G013771M.G, ORANGE1.1G013918M.G, ORANGE1.1G012688M.G, ORANGE1.1G044310M.G, ORANGE1.1G045542M.G, ORANGE1.1G015400M.G, ORANGE1.1G045888M.G, ORANGE1.1G039563M.G, ORANGE1.1G037719M.G, ORANGE1.1G045800M.G, ORANGE1.1G036706M.G, ORANGE1.1G043811M.G, ORANGE1.1G042198M.G, ORANGE1.1G048605M.G, ORANGE1.1G036076M.G, ORANGE1.1G035869M.G, ORANGE1.1G039488M.G, ORANGE1.1G038120M.G, ORANGE1.1G042629M.G, ORANGE1.1G042238M.G, ORANGE1.1G038932M.G, ORANGE1.1G041416M.G, ORANGE1.1G047419M.G, ORANGE1.1G044220M.G

The pathway described above is: superpathway of anthocyanin biosynthesis (from pelargonidin 3-O-glucoside)

Identifier: PWY-5312
Pathway class: Anthocyanin Biosynthesis
Sub-pathways: pelargonidin conjugates biosynthesis; salvianin biosynthesis
Expected taxonomic range: Spermatophyta
Expected taxonomic range: Magnoliopsida
References: PMID 11809447, 10066805, 10845463, 12481098, 15842621, 15165190, 11905966, 751641, 11598135

Summary (from the reference record of this pathway):
General background: The superpathway of anthocyanin biosynthesis that originates from pelargonidin 3-O-glucoside comprises the formation of compounds such as salvianin, anthocyanidin sophoroside and pelargondin conjugates. Those anthocyanins contribute to the wide variation of flower colors in various species being likewise attractive for pollinating insects and floriculturists. Salvianin, the predominant anthocyanin causing the scarlet flower coloration of Salvia splendens has two malonyl groups linked to the 4" and 6"-hydroxyl groups of the 5-glucosyl moiety [PMID 11809447]. Its biosynthesis represents a species-specific variety of the decoration of pelargonin that involves glucosylation and aromatic and aliphatic acylation to increase stability, solubility and color variation of the chromophoric anthocyanins [PMID 10066805] [PMID 10845463]. Anthocyanins are produced in two distinguished sets of reactions, the first one (early-stage) leading to the first stable anthocyanidin, i.e. anthocyanidin-3-O-glucosides and the second one (late-stage) comprising further modification of those compounds such as glycosylation, acylation and methylation. These late-stage reactions are concerned with fine adjustment for a variety of floral color which is diverse and less understood than the steps involved in the early-stage reactions [PMID 10066805] [PMID 10845463]. The decoration of pelargonidin is typical for a variety of plants such as Perilla frutescens, Verbena hybrida, Silene dioica [PMID 10066805] and Dahlia variabilis [PMID 12481098]. Many of the above mentioned plants are characterized by anthocyanins that are intermediately 5-O-glucosylated. Antocyanidins often occur as sophoroside, i.e. a diglucoside that consists of glucose attached to the 2''-O-position of the 3-O-glucose moiety of anthocyanidins. The anthocyanidin that confers the bright blue color to Ipomoea nil (a member of the Convolvulacea) is a sophoroside that forms a complex with several caffeoyl residues, known as Wedding Bells Anthocyanin (HBA). Reddish-brown flowers of dusky mutants of Ipomoea nil contain Heavenly Blue Antocyanin (WBA) representing the most favorite flower hue for Japanese floriculturists [PMID 15842621]. About the pathways: Salvianin Pelargonidin 3-O-β-D-glucoside represents the starting compound that is stepwise converted into bisdemalonylsalvianin, the precursor for the aliphatic acylation with malonyl-CoA. Those reactions involve 5-O-glucosylation [PMID 10066805] and 3-aromatic acylation with caffeic acid [PMID 10845463] which may proceed via two parallel pathway branches. Bisdemalonylsalvianin is further malonylated twice on its 5-O-glucosidic moiety which is carried out by two different regio-specific malonyltransferases [PMID 11598135] [PMID 15165190]. Pelargonidin conjugates The 5-O-glucosylation of anthocyanidin-3-O-glucosides, catalyzed by the anthocyanin 5-O-glucosyltransferase (5-GT) does not significantly change the color of anthocyanins but is important for further modification of anthocyanin molecules [PMID 11905966] [PMID 10066805]. A significant contribution to intensification of color and color shift towards blue is accomplished by aromatic acylation with hydroxycinnamic acids of the anthocyanin molecules due to a bathochromic shift. The enzyme catalyzing this step, anthocyanin 3-O-glucoside-6"-O-acyltransferase has been characterized in Perilla frutescens [PMID 10845463]. The exact metabolic succession of aromatic acylation (C-ring 3-position, A-ring 5-position) of the anthocyanin glucosides (mono-, diglucoside) is not known and may depend on the species involved. The malonylation of anthocyanins, for instance catalyzed by the anthocyanidin 3-O-glucoside-6"-O-malonyltransferase [PMID 12481098] generally occurs under strict regiocontrol during the late stage of their biosynthesis. Other modifications of the anthocyanins involve further glycosylations catalyzed by anthocyanidin 3-O-glucoside-6"-O-rhamnosyltransferase and anthocyanidin 3-O-rutinoside-5-O-glucosyltransferase [PMID 751641]. Anthocyanin sophoroside The crucial step in the formation of anthocyanidin sophoroside as precursors for HBA and WBA in Ipomoea is catalyzed by the anthocyanidin 3-O-glucoside 2-O''-glucosyltransferase (3GGT). The enzyme adds glucose to anthocyanidin 3-glucosides at the 2''-O-position of the glucose moiety forming the corresponding sophorosides. Although the enzyme accepts all three major anthocyanidin 3-O-glucoside, anthocyanidin 3,5-diglucoside are not suitable substrates for the 3GGT [PMID 15842621].
